Tricarboxylic acid cycle in Mustela putorius furo

Class: Carbohydrate metabolism. Proteins placed by automatic annotation (unreviewed entries).

Sub-pathway: isocitrate from oxaloacetate
Step 1 of 2: citrate synthase (unknown stereospecificity) (EC 2.3.3.16); citrate (Si)-synthase (EC 2.3.3.1). Genes: M1ELD5
  oxaloacetate + acetyl-CoA + H2O = citrate + CoA + H(+) [RHEA:16845]
Step 2 of 2: aconitate hydratase (EC 4.2.1.3). Genes: M1EBQ1, ACO2 (M3YY82)
  citrate = D-threo-isocitrate [RHEA:10336]

Sub-pathway: succinyl-CoA from 2-oxoglutarate (dehydrogenase route)
Step 1 of 1: dihydrolipoyllysine-residue succinyltransferase (EC 2.3.1.61). Genes: M1EL13, DLST (M3YCY9)
  N(6)-[(R)-dihydrolipoyl]-L-lysyl-[protein] + succinyl-CoA = N(6)-[(R)-S(8)-succinyldihydrolipoyl]-L-lysyl-[protein] + CoA [RHEA:15213]

Sub-pathway: succinate from succinyl-CoA (ligase route)
Step 1 of 1: succinate--CoA ligase (ADP-forming) (EC 6.2.1.5). Genes: G9KRU4
  succinate + ATP + CoA = succinyl-CoA + ADP + phosphate [RHEA:17661]
Step 1 of 1: succinate--CoA ligase (GDP-forming) (EC 6.2.1.4). Genes: G9KRU6, SUCLG2 (M3YZT5)
  GTP + succinate + CoA = succinyl-CoA + GDP + phosphate [RHEA:22120]

Sub-pathway: fumarate from succinate (eukaryal route)
Step 1 of 1: succinate dehydrogenase (EC 1.3.5.1). Genes: G9KMR8
  a quinone + succinate = fumarate + a quinol [RHEA:40523]
  (S)-malate + a quinone = enol-oxaloacetate + a quinol [RHEA:79831]
  (R)-malate + a quinone = enol-oxaloacetate + a quinol [RHEA:79827]
Step 1 of 1: succinate dehydrogenase (EC 1.3.5.1). Genes: G9KMR5
  a quinone + succinate = fumarate + a quinol [RHEA:40523]
  (S)-malate + a quinone = enol-oxaloacetate + a quinol [RHEA:79831]
  (R)-malate + a quinone = enol-oxaloacetate + a quinol [RHEA:79827]
  a ubiquinone + succinate = a ubiquinol + fumarate [RHEA:13713]

Sub-pathway: (S)-malate from fumarate
Step 1 of 1: fumarate hydratase (EC 4.2.1.2). Genes: M1EPP1
  (S)-malate = fumarate + H2O [RHEA:12460]

Not placed at a step:
Other members. Genes: LOC101686728 (A0A8U0N9H8)
